# Sulfur relay system - Microbacterium caowuchunii
KEGG pathway mcaw04122
Organism: Microbacterium caowuchunii (Prokaryotes > Bacteria > Actinomycetota > Microbacterium)
The steps and any description are KEGG's general ones. This genome's genes are matched to them by orthology.
Class: Genetic Information Processing > Folding, sorting and degradation

[Interactions and regulation (reference wiring, genes placed by orthology)]
F6J84_05515 [iscS]/F6J84_06940 [iscS] activates F6J84_04380 [TST]/F6J84_08135 [TST]/F6J84_12825 [TST].
F6J84_03470 [moaD] binds F6J84_03495 [moeZR].
F6J84_03470 [moaD] activates F6J84_03465 [MOCS2B].
F6J84_05515 [iscS]/F6J84_06940 [iscS] activates F6J84_03495 [moeZR].

[Genes]
F6J84_05515: cysteine desulfurase [K04487; EC 2.8.1.7]
F6J84_06940: aminotransferase class V-fold PLP-dependent enzyme [K04487; EC 2.8.1.7]
F6J84_04380: sulfurtransferase [K01011; EC 2.8.1.1, 2.8.1.2]
F6J84_08135: sulfurtransferase [K01011; EC 2.8.1.1, 2.8.1.2]
F6J84_12825: sulfurtransferase [K01011; EC 2.8.1.1, 2.8.1.2]
mnmA (F6J84_06945): tRNA 2-thiouridine(34) synthase MnmA [K00566; EC 2.8.1.13]
F6J84_03465: molybdenum cofactor biosynthesis protein MoaE [K03635; EC 2.8.1.12]
moaA (F6J84_03545): GTP 3',8-cyclase MoaA [K03639; EC 4.1.99.22]
F6J84_03470: MoaD/ThiS family protein [K03636]
F6J84_03495: hypothetical protein [K21147; EC 2.7.7.80, 2.7.7.-, 2.8.1.11, 2.8.1.-]
moaC (F6J84_03485): cyclic pyranopterin monophosphate synthase MoaC [K03637; EC 4.6.1.17]
